Organism: Botryosphaeria dothidea. Proteins placed by automatic annotation (unreviewed entries).

Sub-pathway: D-glyceraldehyde 3-phosphate and acetaldehyde from 2-deoxy-alpha-D-ribose 1-phosphate
Step 2 of 2: deoxyribose-phosphate aldolase (EC 4.1.2.4). Genes: GTA08_BOTSDO04806 (A0A8H4IWQ2), GTA08_BOTSDO02221 (A0A8H4N944)
  2-deoxy-D-ribose 5-phosphate = D-glyceraldehyde 3-phosphate + acetaldehyde [RHEA:12821]

Pathway: 2-deoxy-D-ribose 1-phosphate degradation (carbohydrate degradation) in Botryosphaeria dothidea.
